Pathway: Nitrotoluene degradation - Pluralibacter gergoviae
KEGG pathway pge00633
Organism: Pluralibacter gergoviae (Prokaryotes > Bacteria > Enterobacteria > Pluralibacter)
The steps and any description are KEGG's general ones. This genome's genes are matched to them by orthology.
Class: Metabolism > Xenobiotics biodegradation and metabolism

Reactions
Trinitrotoluene => 4-Hydroxylamino-2,6-dinitrotoluene. Trinitrotoluene + 2 NADPH + 2 H+ <=> 4-Hydroxylamino-2,6-dinitrotoluene + 2 NADP+ + H2O (R08014, EC 1.-.-.-). Catalysed by nitroreductase: LG71_20325; nitroreductase / dihydropteridine reductase: LG71_22165; N-ethylmaleimide reductase: LG71_06655, LG71_15640, LG71_19190, LG71_24460.
Trinitrotoluene => 4-Hydroxylamino-2,6-dinitrotoluene. Trinitrotoluene + 2 NADH + 2 H+ <=> 4-Hydroxylamino-2,6-dinitrotoluene + 2 NAD+ + H2O (R08017, EC 1.-.-.-). Catalysed by nitroreductase: LG71_20325; nitroreductase / dihydropteridine reductase: LG71_22165; N-ethylmaleimide reductase: LG71_06655, LG71_15640, LG71_19190, LG71_24460.
Trinitrotoluene => 2-Hydroxylamino-4,6-dinitrotoluene. Trinitrotoluene + 2 NADH + 2 H+ <=> 2-Hydroxylamino-4,6-dinitrotoluene + 2 NAD+ + H2O (R08042, EC 1.-.-.-). Catalysed by nitroreductase: LG71_20325; nitroreductase / dihydropteridine reductase: LG71_22165; N-ethylmaleimide reductase: LG71_06655, LG71_15640, LG71_19190, LG71_24460.
